Peptidoglycan biosynthesis in Yersinia canariae

Class: Cell wall biogenesis. Proteins placed by automatic annotation (unreviewed entries).

Member: D-alanine--D-alanine ligase (EC 6.3.2.4). Genes: ddl (F0T03_03960, A0A857EVS9), ddlA (F0T03_16655, A0A857F2B6)
  2 D-alanine + ATP = D-alanyl-D-alanine + ADP + phosphate + H(+) [RHEA:11224]
Member: UDP-N-acetylmuramate dehydrogenase (EC 1.3.1.98). Genes: murB (F0T03_20205, A0A857F4B4)
  UDP-N-acetyl-alpha-D-muramate + NADP(+) = UDP-N-acetyl-3-O-(1-carboxyvinyl)-alpha-D-glucosamine + NADPH + H(+) [RHEA:12248]
Member: glutamate racemase (EC 5.1.1.3). Genes: murI (F0T03_00685, A0A857EUP1)
  L-glutamate = D-glutamate [RHEA:12813]
Member: UDP-N-acetylmuramoyl-L-alanine--D-glutamate ligase (EC 6.3.2.9). Genes: murD (F0T03_03940, A0A857EX47)
  UDP-N-acetyl-alpha-D-muramoyl-L-alanine + D-glutamate + ATP = UDP-N-acetyl-alpha-D-muramoyl-L-alanyl-D-glutamate + ADP + phosphate + H(+) [RHEA:16429]
Member: UDP-N-acetylglucosamine 1-carboxyvinyltransferase (EC 2.5.1.7). Genes: murA (F0T03_19350, A0A857F3W3)
  phosphoenolpyruvate + UDP-N-acetyl-alpha-D-glucosamine = UDP-N-acetyl-3-O-(1-carboxyvinyl)-alpha-D-glucosamine + phosphate [RHEA:18681]
Member: UDP-N-acetylmuramate--L-alanine ligase (EC 6.3.2.8). Genes: murC (F0T03_03955, A0A857F5F2)
  UDP-N-acetyl-alpha-D-muramate + L-alanine + ATP = UDP-N-acetyl-alpha-D-muramoyl-L-alanine + ADP + phosphate + H(+) [RHEA:23372]
Member: UDP-N-acetylmuramoyl-L-alanyl-D-glutamate--2,6-diaminopimelate ligase (EC 6.3.2.13). Genes: murE (F0T03_03925, A0A857F502)
  UDP-N-acetyl-alpha-D-muramoyl-L-alanyl-D-glutamate + meso-2,6-diaminopimelate + ATP = UDP-N-acetyl-alpha-D-muramoyl-L-alanyl-gamma-D-glutamyl-meso-2,6-diaminopimelate + ADP + phosphate + H(+) [RHEA:23676]
Member: peptidoglycan glycosyltransferase (EC 2.4.99.28). Genes: ftsW (F0T03_03945, A0A857EVG5), mrcB (F0T03_04225, A0A857EXA5), pbpC (F0T03_05795, A0A857EY44), mrdB (F0T03_15685, A0A857F2L8), mtgA (F0T03_19275, A0A857F304), mrcA (F0T03_20725, A0A857F659)
  [GlcNAc-(1->4)-Mur2Ac(oyl-L-Ala-gamma-D-Glu-L-Lys-D-Ala-D-Ala)](n)-di-trans,octa-cis-undecaprenyl diphosphate + beta-D-GlcNAc-(1->4)-Mur2Ac(oyl-L-Ala-gamma-D-Glu-L-Lys-D-Ala-D-Ala)-di-trans,octa-cis-undecaprenyl diphosphate = [GlcNAc-(1->4)-Mur2Ac(oyl-L-Ala-gamma-D-Glu-L-Lys-D-Ala-D-Ala)](n+1)-di-trans,octa-cis-undecaprenyl diphosphate + di-trans,octa-cis-undecaprenyl diphosphate + H(+) [RHEA:23708]
Member: UDP-N-acetylmuramoyl-tripeptide--D-alanyl-D-alanine ligase (EC 6.3.2.10). Genes: murF (F0T03_03930, A0A857EVD8)
  D-alanyl-D-alanine + UDP-N-acetyl-alpha-D-muramoyl-L-alanyl-gamma-D-glutamyl-meso-2,6-diaminopimelate + ATP = UDP-N-acetyl-alpha-D-muramoyl-L-alanyl-gamma-D-glutamyl-meso-2,6-diaminopimeloyl-D-alanyl-D-alanine + ADP + phosphate + H(+) [RHEA:28374]
Member: phospho-N-acetylmuramoyl-pentapeptide-transferase (EC 2.7.8.13). Genes: mraY (F0T03_03935, A0A857EWR5)
  UDP-N-acetyl-alpha-D-muramoyl-L-alanyl-gamma-D-glutamyl-meso-2,6-diaminopimeloyl-D-alanyl-D-alanine + di-trans,octa-cis-undecaprenyl phosphate = di-trans,octa-cis-undecaprenyl diphospho-N-acetyl-alpha-D-muramoyl-L-alanyl-D-glutamyl-meso-2,6-diaminopimeloyl-D-alanyl-D-alanine + UMP [RHEA:28386]
Member: undecaprenyldiphospho-muramoylpentapeptide beta-N-acetylglucosaminyltransferase (EC 2.4.1.227). Genes: murG (F0T03_03950, A0A857EVE6)
  di-trans,octa-cis-undecaprenyl diphospho-N-acetyl-alpha-D-muramoyl-L-alanyl-D-glutamyl-meso-2,6-diaminopimeloyl-D-alanyl-D-alanine + UDP-N-acetyl-alpha-D-glucosamine = di-trans,octa-cis-undecaprenyl diphospho-[N-acetyl-alpha-D-glucosaminyl-(1->4)]-N-acetyl-alpha-D-muramoyl-L-alanyl-D-glutamyl-meso-2,6-diaminopimeloyl-D-alanyl-D-alanine + UDP + H(+) [RHEA:31227]
Other members. Genes: ftsI (F0T03_03920, A0A857EXB6), ldtD (F0T03_08605, A0A857EXS9), ftsI (F0T03_09480, A0A857EY82), F0T03_10210 (A0A857EZ63), dacA (F0T03_15695, A0A857F178), murJ (F0T03_11845, A0A857F197), mrdA (F0T03_15680, A0A857F1B7), F0T03_16705 (A0A857F2C8), F0T03_08225 (A0A857F9A0)
